A KEGG organism pathway
Organism: Burkholderia lata (Prokaryotes > Bacteria > Betaproteobacteria > Burkholderia)
Derived from the reference map by orthology, which does not show that the pathway is active here.

Reactions
- Cyclohexanone => epsilon-Caprolactone. Cyclohexanone + Oxygen + NADPH + H+ <=> epsilon-Caprolactone + NADP+ + H2O (R02231, EC 1.14.13.22). Catalysed by cyclohexanone monooxygenase: Bcep18194_C7142.
- epsilon-Caprolactone => 6-Hydroxyhexanoic acid. epsilon-Caprolactone + H2O <=> 6-Hydroxyhexanoic acid (R03751, EC 3.1.1.83). Catalysed by epsilon-lactone hydrolase: Bcep18194_A6075, Bcep18194_B1479.
- Adipyl-CoA => 5-Carboxy-2-pentenoyl-CoA. Adipyl-CoA + FAD <=> 5-Carboxy-2-pentenoyl-CoA + FADH2 (R06943, EC 1.3.99.-). Catalysed by acyl-CoA dehydrogenase: Bcep18194_C7329.
- 5-Carboxy-2-pentenoyl-CoA => (3S)-3-Hydroxyadipyl-CoA. 5-Carboxy-2-pentenoyl-CoA + H2O <=> (3S)-3-Hydroxyadipyl-CoA (R06942, EC 4.2.1.17). Catalysed by enoyl-CoA hydratase: Bcep18194_A3631; 3-hydroxyacyl-CoA dehydrogenase / enoyl-CoA hydratase / 3-hydroxybutyryl-CoA epimerase: Bcep18194_C7186.
- (3S)-3-Hydroxyadipyl-CoA => 3-Oxoadipyl-CoA. (3S)-3-Hydroxyadipyl-CoA + NAD+ <=> 3-Oxoadipyl-CoA + NADH + H+ (R06941, EC 1.1.1.35). Catalysed by 3-hydroxyacyl-CoA dehydrogenase / enoyl-CoA hydratase / 3-hydroxybutyryl-CoA epimerase: Bcep18194_C7186.
- Cyclohexyl isocyanide => N-Cyclohexylformamide. N-Cyclohexylformamide <=> Cyclohexyl isocyanide + H2O (R05771, EC 4.2.1.103). Catalysed by cyclohexyl-isocyanide hydratase: Bcep18194_A5986, Bcep18194_C6949.
- Cyclohexane => Cyclohexanol. Cyclohexane + Oxygen + NADH + H+ <=> Cyclohexanol + NAD+ + H2O (R06945, EC 1.14.15.3). Catalysed by alkane 1-monooxygenase: Bcep18194_A4085.

This pathway is Caprolactam degradation - Burkholderia lata.
KEGG pathway bur00930
Class: Metabolism > Xenobiotics biodegradation and metabolism
